Histidine metabolism in Desulfitobacterium dichloroeliminans LMG P 21439
Subsystem of EMBL GEMs Desulfitobacterium dichloroeliminans LMG P 21439, a genome-scale metabolic model of Desulfitobacterium dichloroeliminans LMG P 21439. It holds 9 reactions and 10 genes.
The model file names no subsystems; reactions are grouped by the subsystem or pathway that their identifiers have in BiGG, VMH, KEGG or MetaCyc, so a group may be only a fragment of its pathway.

reaction | equation | compartment | EC | gene rule | PMID
1-(5-phosphoribosyl)-5-[(5-phosphoribosylamino)methylideneamino)imidazole-4-carboxamide isomerase | 1-(5-Phosphoribosyl)-5-[(5-phosphoribosylamino)methylideneamino]imidazole-4-carboxamide <-> 5-[(5-phospho-1-deoxyribulos-1-ylamino)methylideneamino]-1-(5-phosphoribosyl)imidazole-4-carboxamide | cytosol | 5.3.1.16 | WP_015261747.1 | -
Imidazole-glycerol-3-phosphate synthase | L-Glutamine + 5-[(5-phospho-1-deoxyribulos-1-ylamino)methylideneamino]-1-(5-phosphoribosyl)imidazole-4-carboxamide -> 5-Amino-1-(5-Phospho-D-ribosyl)imidazole-4-carboxamide + D-erythro-1-(Imidazol-4-yl)glycerol 3-phosphate + L-Glutamate + H+ | cytosol | 4.1.3.- | WP_015261748.1 or (WP_015261746.1 and WP_015261748.1) | -
Imidazoleglycerol-phosphate dehydratase | D-erythro-1-(Imidazol-4-yl)glycerol 3-phosphate -> H2O + 3-(Imidazol-4-yl)-2-oxopropyl phosphate | cytosol | 4.2.1.19 | WP_015261745.1 | -
Histidinol-phosphate transaminase | L-Glutamate + 3-(Imidazol-4-yl)-2-oxopropyl phosphate -> 2-Oxoglutarate + L-Histidinol phosphate | cytosol | 2.6.1.9 | WP_015261744.1 | -
Histidinol-phosphatase | H2O + L-Histidinol phosphate -> L-Histidinol + Phosphate | cytosol | 3.1.3.15 | WP_015263204.1 | -
Histidinol dehydrogenase | H2O + L-Histidinol + 2 NAD+ -> 3 H+ + L-Histidine + 2 NADH | cytosol | 1.1.1.23 | WP_015261743.1 | -
Phosphoribosylpyrophosphate synthetase | ATP + Alpha-D-Ribose 5-phosphate <-> AMP + H+ + 5-Phospho-alpha-D-ribose 1-diphosphate | cytosol | 2.7.6.1 | WP_015260636.1 | -
ATP phosphoribosyltransferase | ATP + 5-Phospho-alpha-D-ribose 1-diphosphate -> Diphosphate + 1-(5-Phosphoribosyl)-ATP | cytosol | 2.4.2.17 | WP_015261742.1 | -
Phosphoribosyl-ATP pyrophosphatase | H2O + 1-(5-Phosphoribosyl)-ATP -> H+ + Diphosphate + 1-(5-Phosphoribosyl)-AMP | cytosol | 3.6.1.31 | WP_015261749.1 | -